DNA damage response > DNA-protein crosslink (DPC) repair > protein component peptidase (WSS1a)
Beta vulgaris subsp. vulgaris, MapMan bin assignment (MapMan store resource 534)

Identifier: 14.10.2
Parent bin: DNA damage response > DNA-protein crosslink (DPC) repair

Genes assigned to this bin (2):
- bv4_090090_ixte
- bv4_093460_wfhh
